Pathway: Quorum sensing - Paenibacillus konkukensis
KEGG pathway pkp02024
Organism: Paenibacillus konkukensis (Prokaryotes > Bacteria > Bacilli > Paenibacillus)
Projected from a reference pathway through KEGG orthologs, so not all of it need apply to this organism.
Class: Cellular Processes > Cellular community - prokaryotes

Quorum sensing (QS) is a regulatory system that allows bacteria to share information about cell density and adjust gene expression accordingly. All QS bacteria produce and release chemical signal molecules called autoinducers (AIs) that increase in concentration as a function of cell density. The most commonly studied AIs belong to one of the following three categories: acylated homoserine lactones, also referred to as AI-1, used by Gram-negative bacteria; peptide signals, used by Gram-positive bacteria; and AI-2, used by both Gram-negative and Gram-positive bacteria. QS can be divided into at least 4 steps: production of AIs by the bacterial cell; release of AIs, either actively or passively, into the surrounding environment; recognition of AIs by specific receptors; and leading to changes in gene regulation once they exceed a threshold concentration. The processes controlled by QS include virulence, competence, conjugation, antibiotic production, motility, sporulation, and biofilm formation.

Interactions and regulation (reference wiring, genes placed by orthology):
spo0F activates spo0A by phosphorylation.

Genes:
hfq (SK3146_00834): RNA-binding protein Hfq [K03666]
trpE (SK3146_01071): Anthranilate synthase component 1 [K01657; EC 4.1.3.27]
idiA (SK3146_01663): Iron deficiency-induced protein A precursor [K02055]
potD (SK3146_03364): Spermidine/putrescine-binding periplasmic protein precursor [K02055]
ydcV_1 (SK3146_01660): Inner membrane ABC transporter permease protein YdcV [K02053]
ydcV_2 (SK3146_03362): Inner membrane ABC transporter permease protein YdcV [K02053]
potB_1 (SK3146_01661): Spermidine/putrescine transport system permease protein PotB [K02054]
potB_2 (SK3146_03363): Spermidine/putrescine transport system permease protein PotB [K02054]
cysA_3 (SK3146_01662): Sulfate/thiosulfate import ATP-binding protein CysA [K02052]
potA_3 (SK3146_03361): Spermidine/putrescine import ATP-binding protein PotA [K02052]
aiiB (SK3146_03459): N-acyl homoserine lactonase AiiB [K13075; EC 3.1.1.81]
pelW (SK3146_02594): Pectate disaccharide-lyase [K01728; EC 4.2.2.2]
pel_1 (SK3146_05477): Pectate lyase precursor [K01728; EC 4.2.2.2]
crp_2 (SK3146_03298): cAMP receptor protein [K10914]
crp_4 (SK3146_06027): cAMP receptor protein [K10914]
ribD (SK3146_01148): Riboflavin biosynthesis protein RibD [K11752; EC 3.5.4.26, 1.1.1.193]
SK3146_02059: putative accessory gene regulator protein [K07813]
mprA_1 (SK3146_00161): Response regulator MprA [K14983]
arlR_2 (SK3146_02140): Response regulator ArlR [K14983]
dppE (SK3146_06333): Dipeptide-binding protein DppE precursor [K15580]
dppB_3 (SK3146_06334): Dipeptide transport system permease protein DppB [K15581]
oppC_4 (SK3146_06335): Oligopeptide transport system permease protein OppC [K15582]
oppD_7 (SK3146_06336): Oligopeptide transport ATP-binding protein OppD [K15583]
oppF_5 (SK3146_06337): Oligopeptide transport ATP-binding protein OppF [K10823]
gsiB_1 (SK3146_01461): Glutathione-binding protein GsiB precursor [K02035]
SK3146_01522: putative ABC transporter-binding protein precursor [K02035]
appA_1 (SK3146_02227): Oligopeptide-binding protein AppA precursor [K02035]
appA_2 (SK3146_02994): Oligopeptide-binding protein AppA precursor [K02035]
appA_3 (SK3146_04438): Oligopeptide-binding protein AppA precursor [K02035]
hbpA (SK3146_05135): Heme-binding protein A precursor [K02035]
gsiC_1 (SK3146_01460): Glutathione transport system permease protein GsiC [K02033]
dppB_1 (SK3146_01521): Dipeptide transport system permease protein DppB [K02033]
dppB_2 (SK3146_02226): Dipeptide transport system permease protein DppB [K02033]
gsiC_2 (SK3146_02993): Glutathione transport system permease protein GsiC [K02033]
gsiC_3 (SK3146_04436): Glutathione transport system permease protein GsiC [K02033]
nikB_2 (SK3146_05136): Nickel transport system permease protein NikB [K02033]
ddpC (SK3146_01459): putative D,D-dipeptide transport system permease protein DdpC [K02034]
SK3146_01520: D-ala-D-ala transporter subunit [K02034]
oppC_2 (SK3146_02225): Oligopeptide transport system permease protein OppC [K02034]
oppC_3 (SK3146_02992): Oligopeptide transport system permease protein OppC [K02034]
gsiD_1 (SK3146_04437): Glutathione transport system permease protein GsiD [K02034]
gsiD_3 (SK3146_05137): Glutathione transport system permease protein GsiD [K02034]
ddpD_1 (SK3146_00232): putative D,D-dipeptide transport ATP-binding protein DdpD [K02031]
oppD_1 (SK3146_01458): Oligopeptide transport ATP-binding protein OppD [K02031, K02032]
oppD_2 (SK3146_01518): Oligopeptide transport ATP-binding protein OppD [K02031]
oppD_3 (SK3146_02224): Oligopeptide transport ATP-binding protein OppD [K02031]
oppD_4 (SK3146_02991): Oligopeptide transport ATP-binding protein OppD [K02031]
oppD_5 (SK3146_04434): Oligopeptide transport ATP-binding protein OppD [K02031]
oppD_6 (SK3146_04768): Oligopeptide transport ATP-binding protein OppD [K02031]
ddpD_2 (SK3146_05138): putative D,D-dipeptide transport ATP-binding protein DdpD [K02031]
nikE (SK3146_00231): Nickel import ATP-binding protein NikE [K02032]
oppF_1 (SK3146_01517): Oligopeptide transport ATP-binding protein OppF [K02032]
ddpF (SK3146_02223): putative D,D-dipeptide transport ATP-binding protein DdpF [K02032]
oppF_2 (SK3146_02990): Oligopeptide transport ATP-binding protein OppF [K02032]
oppF_3 (SK3146_04435): Oligopeptide transport ATP-binding protein OppF [K02032]
oppF_4 (SK3146_04769): Oligopeptide transport ATP-binding protein OppF [K02032]
gsiA (SK3146_05139): Glutathione import ATP-binding protein GsiA [K02032]
misCB (SK3146_01787): Membrane protein insertase MisCB precursor [K03217]
misCA (SK3146_03746): Membrane protein insertase MisCA precursor [K03217]
SK3146_06307: Thermophilic serine proteinase precursor [K14645; EC 3.4.21.-]
hepT_2 (SK3146_05029): Heptaprenyl diphosphate synthase component 2 [K02251]
comP (SK3146_05027): Sensor histidine kinase ComP [K07680; EC 2.7.13.3]
SK3146_06077: bifunctional preprotein translocase subunit SecD/SecF [K12257]
SK3146_04233: preprotein translocase subunit SecE [K03073]
SK3146_03501: preprotein translocase subunit SecG [K03075]
SK3146_04267: preprotein translocase subunit SecY [K03076]
SK3146_06071: preprotein translocase subunit YajC [K03210]
SK3146_03630: preprotein translocase subunit SecA [K03070; EC 7.4.2.8]
ftsY (SK3146_06602): Signal recognition particle receptor FtsY [K03110]
ffh (SK3146_06604): Signal recognition particle protein [K03106; EC 3.6.5.4]
degU_4 (SK3146_03650): Transcriptional regulatory protein DegU [K07692]
spo0F (SK3146_04117): Sporulation initiation phosphotransferase F [K02490]
spo0A (SK3146_01206): Stage 0 sporulation protein A [K07699]

Compounds on the reference map, across all species:
Oxygen; Orthophosphate; Sulfate; Succinate semialdehyde; 4-Aminobutanoate; L-Noradrenaline; L-Adrenaline; L-Fucose; N-Butyryl-L-homoserine lactone; N-(3-Oxooctanoyl)homoserine lactone; N-Heptanoylhomoserine lactone; N-(3-Hydroxy-7-cis-tetradecenoyl)homoserine lactone; 2-Heptyl-3-hydroxy-quinolone; AI-2; 3',5'-Cyclic diGMP; CAI-1; N-Acyl-L-homoserine lactone; cis-11-Methyl-2-dodecenoic acid; 2-Heptyl-4(1H)-quinolone; N-(4-Coumaroyl)-L-homoserine lactone; (4S)-4-Hydroxy-5-phosphooxypentane-2,3-dione; N-(3-Hydroxybutanoyl)-L-homoserine lactone; N-Hexanoyl-L-homoserine lactone; N-(3-Oxohexanoyl)-L-homoserine lactone; N-Octanoyl-L-homoserine lactone; N-3-Hydroxyoctanoyl-L-homoserine lactone; N-3-Oxo-dodecanoyl-L-homoserine lactone; cis-2-Dodecenoic acid; AIP-1; CSP; CSP; Blp; SHP2; SHP3; cCF10; iCF10; cAD1; iAD1; ComX pheromone; PhrA pentapeptide; PhrC pentapeptide; PhrE pentapeptide; PhrF pentapeptide; PhrG pentapeptide; PhrH pentapeptide; PhrK pentapeptide; NprX peptide; PapR peptide; AIP-2; AIP-3; AIP-4; AgrD peptide; AgrD1 peptide; GBAP; R-THMF

Related pathways:
Flagellar assembly
